Glyoxylate cycle in Nesterenkonia sandarakina

Class: Carbohydrate metabolism. Proteins placed by automatic annotation (unreviewed entries).

Sub-pathway: (S)-malate from isocitrate
Step 2 of 2: malate synthase (EC 2.3.3.9). Genes: BCL67_11488 (A0A2T0YG52), HNR11_000614 (A0A7Z0E6Q2)
  glyoxylate + acetyl-CoA + H2O = (S)-malate + CoA + H(+) [RHEA:18181]
